EMBL GEMs Legionella waltersii ATCC 51914: Transport, Outer Membrane Porin
Organism: Legionella waltersii ATCC 51914
62 reactions and 2 genes.
The model file names no subsystems; reactions are grouped by the subsystem or pathway that their identifiers have in BiGG, VMH, KEGG or MetaCyc, so a group may be only a fragment of its pathway.

reaction | equation | compartment | EC | gene rule | PMID
ACtex: Acetate transport via diffusion (extracellular to periplasm) | Acetate [extracellular space] ⇌ Acetate [periplasm] | several | - | WP_058480479.1 or WP_058480805.1 | -
ADEtex: Adenine transport via diffusion (extracellular to periplasm) | Adenine [extracellular space] ⇌ Adenine [periplasm] | several | - | - | -
AGMtex: Agmatine transport via diffusion (extracellular to periplasm) | Agmatine [extracellular space] ⇌ Agmatine [periplasm] | several | - | - | -
ALAALAtex: D-alanyl-D-alanine (DalaDala) transport via diffusion (extracellular to periplasm) | D-Alanyl-D-alanine [extracellular space] ⇌ D-Alanyl-D-alanine [periplasm] | several | - | - | -
ANHGMtex: GlcNAc-anhMurNAc transport via diffusion (extracellular to periplasm) | N-Acetyl-D-glucosamine(anhydrous)N-Acetylmuramic acid [extracellular space] ⇌ N-Acetyl-D-glucosamine(anhydrous)N-Acetylmuramic acid [periplasm] | several | - | - | -
ASNtex: L-asparagine transport via diffusion (extracellular to periplasm) | L-Asparagine [extracellular space] ⇌ L-Asparagine [periplasm] | several | - | - | -
ASO3tex: Arsenite transport via diffusion (extracellular to periplasm) | Arsenite [extracellular space] ⇌ Arsenite [periplasm] | several | - | - | -
BUTtex: Butyrate transport via diffusion (extracellular to periplasm) | Butyrate (n-C4:0) [extracellular space] ⇌ Butyrate (n-C4:0) [periplasm] | several | - | WP_058480479.1 or WP_058480805.1 | -
CA2tex: Calcium (Ca+2) transport via diffusion (extracellular to periplasm) | Calcium [extracellular space] ⇌ Calcium [periplasm] | several | 3.6.3.8 | WP_058480479.1 or WP_058480805.1 | -
CD2tex: Cadmium (Cd+2) transport via diffusion (extracellular to periplasm) | Cadmium [extracellular space] ⇌ Cadmium [periplasm] | several | - | WP_058480479.1 or WP_058480805.1 | -
CITtex: Citrate transport via diffusion (extracellular to periplasm) | Citrate [extracellular space] ⇌ Citrate [periplasm] | several | - | - | -
CLtex: Chloride (Cl-1) transport via diffusion (extracellular to periplasm) | Chloride [extracellular space] ⇌ Chloride [periplasm] | several | - | WP_058480479.1 or WP_058480805.1 | -
CO2tex: CO2 transport via diffusion (extracellular to periplasm) | CO2 [extracellular space] ⇌ CO2 [periplasm] | several | - | WP_058480479.1 or WP_058480805.1 | -
COBALT2tex: Cobalt (Co+2) transport via diffusion (extracellular to periplasm) | Co2+ [extracellular space] ⇌ Co2+ [periplasm] | several | - | WP_058480479.1 or WP_058480805.1 | -
CU2tex: Copper (Cu+2) transport via diffusion (extracellular to periplasm) | Cu2+ [extracellular space] ⇌ Cu2+ [periplasm] | several | - | WP_058480479.1 or WP_058480805.1 | -
CUtex: Copper (Cu+1) transport via diffusion (extracellular to periplasm) | Cu+ [extracellular space] ⇌ Cu+ [periplasm] | several | - | WP_058480479.1 or WP_058480805.1 | -
CYStex: L-cysteine transport via diffusion (extracellular to periplasm) | L-Cysteine [extracellular space] ⇌ L-Cysteine [periplasm] | several | - | - | -
DCAtex: Decanoate transport via diffusion (extracellular to periplasm) | Decanoate (n-C10:0) [extracellular space] ⇌ Decanoate (n-C10:0) [periplasm] | several | - | - | -
ETOHtex: Ethanol transport via diffusion (extracellular to periplasm) | Ethanol [extracellular space] ⇌ Ethanol [periplasm] | several | - | WP_058480479.1 or WP_058480805.1 | -
FALDtex: Formaldehyde transport via diffusion (extracellular to periplasm) | Formaldehyde [extracellular space] ⇌ Formaldehyde [periplasm] | several | - | - | -
FE2tex: Iron (II) transport via diffusion (extracellular to periplasm) | Fe2+ [extracellular space] ⇌ Fe2+ [periplasm] | several | - | WP_058480479.1 or WP_058480805.1 | -
FE3tex: Iron (III) transport via diffusion (extracellular to periplasm) | Fe3+ [extracellular space] ⇌ Fe3+ [periplasm] | several | - | WP_058480479.1 or WP_058480805.1 | -
FORtex: Formate transport via diffusion (extracellular to periplasm) | Formate [extracellular space] ⇌ Formate [periplasm] | several | - | WP_058480479.1 or WP_058480805.1 | -
FUMtex: Fumarate transport via diffusion (extracellular to periplasm) | Fumarate [extracellular space] ⇌ Fumarate [periplasm] | several | - | - | -
G3PCtex: Glycero-3-phosphocholine transport via diffusion (extracellular to periplasm) | Sn-Glycero-3-phosphocholine [extracellular space] ⇌ Sn-Glycero-3-phosphocholine [periplasm] | several | - | - | -
G3PItex: Glycero-3-phospho-1-inositol transport via diffusion (extracellular to periplasm) | Sn-Glycero-3-phospho-1-inositol [extracellular space] ⇌ Sn-Glycero-3-phospho-1-inositol [periplasm] | several | - | - | -
G3PStex: Glycerophosphserine transport via diffusion (extracellular to periplasm) | Glycerophosphoserine [extracellular space] ⇌ Glycerophosphoserine [periplasm] | several | - | - | -
GALBDtex: Beta D-galactose transport via diffusion (extracellular to periplasm) | Beta D-Galactose [extracellular space] ⇌ Beta D-Galactose [periplasm] | several | - | - | -
GLCtex: Glucose transport via diffusion (extracellular to periplasm) | D-Glucose [extracellular space] ⇌ D-Glucose [periplasm] | several | - | - | -
GLCURtex: D-glucuronat transport via diffusion (extracellular to periplasm) | D-Glucuronate [extracellular space] ⇌ D-Glucuronate [periplasm] | several | - | WP_058480479.1 or WP_058480805.1 | -
GLNtex: L-glutamine transport via diffusion (extracellular to periplasm) | L-Glutamine [extracellular space] ⇌ L-Glutamine [periplasm] | several | - | - | -
GLYC2Ptex: Glycerol-2-phosphate transport via diffusion (extracellular to periplasm) | Glycerol 2-phosphate [extracellular space] ⇌ Glycerol 2-phosphate [periplasm] | several | - | - | -
GLYCtex: Glycerol transport via diffusion (extracellular to periplasm) | Glycerol [extracellular space] ⇌ Glycerol [periplasm] | several | - | WP_058480479.1 or WP_058480805.1 | -
H2Otex: H2O transport via diffusion (extracellular to periplasm) | H2O [extracellular space] ⇌ H2O [periplasm] | several | - | WP_058480479.1 or WP_058480805.1 (can also be spontaneous) | -
H2tex: Hydrogen transport via diffusion (extracellular to periplasm) | H2 [extracellular space] ⇌ H2 [periplasm] | several | - | WP_058480479.1 or WP_058480805.1 | -
Htex: Proton transport via diffusion (extracellular to periplasm) | H+ [extracellular space] ⇌ H+ [periplasm] | several | - | WP_058480479.1 or WP_058480805.1 | -
HXAtex: Hexanoate transport via diffusion (extracellular to periplasm) | Hexanoate (n-C6:0) [extracellular space] ⇌ Hexanoate (n-C6:0) [periplasm] | several | - | - | -
HYXNtex: Hypoxanthine transport via diffusion (extracellular to periplasm) | Hypoxanthine [extracellular space] ⇌ Hypoxanthine [periplasm] | several | - | WP_058480479.1 or WP_058480805.1 | -
ILEtex: L-isoleucine transport via diffusion (extracellular to periplasm) | L-Isoleucine [extracellular space] ⇌ L-Isoleucine [periplasm] | several | - | WP_058480479.1 or WP_058480805.1 | -
Ktex: Potassium transport via diffusion (extracellular to periplasm) | Potassium [extracellular space] ⇌ Potassium [periplasm] | several | - | WP_058480479.1 or WP_058480805.1 | -
LEUtex: L-leucine transport via diffusion (extracellular to periplasm) | L-Leucine [extracellular space] ⇌ L-Leucine [periplasm] | several | - | WP_058480479.1 or WP_058480805.1 | -
LYStex: L-lysine transport via diffusion (extracellular to periplasm) | L-Lysine [extracellular space] ⇌ L-Lysine [periplasm] | several | - | WP_058480479.1 or WP_058480805.1 | -
MEOHtex: Methanol transport via diffusion (extracellular to periplasm) | Methanol [extracellular space] ⇌ Methanol [periplasm] | several | - | WP_058480479.1 or WP_058480805.1 | -
MG2tex: Magnesium (Mg+2) transport via diffusion (extracellular to periplasm) | Magnesium [extracellular space] ⇌ Magnesium [periplasm] | several | - | WP_058480479.1 or WP_058480805.1 | -
MNtex: Manganese (Mn+2) transport via diffusion (extracellular to periplasm) | Mn2+ [extracellular space] ⇌ Mn2+ [periplasm] | several | - | WP_058480479.1 or WP_058480805.1 | -
NAtex: Sodium transport via diffusion (extracellular to periplasm) | Sodium [extracellular space] ⇌ Sodium [periplasm] | several | - | WP_058480479.1 or WP_058480805.1 | -
NH4tex: Ammonia transport via diffusion (extracellular to periplasm) | Ammonium [extracellular space] ⇌ Ammonium [periplasm] | several | - | WP_058480479.1 or WP_058480805.1 (can also be spontaneous) | -
NI2tex: Nickel transport via diffusion (extracellular to periplasm) | Nickel [extracellular space] ⇌ Nickel [periplasm] | several | - | WP_058480479.1 or WP_058480805.1 | -
NO2tex: Nitrite transport via diffusion (extracellular to periplasm) | Nitrite [extracellular space] ⇌ Nitrite [periplasm] | several | - | WP_058480479.1 or WP_058480805.1 | -
NO3tex: Nitrate transport via diffusion (extracellular to periplasm) | Nitrate [extracellular space] ⇌ Nitrate [periplasm] | several | - | WP_058480479.1 or WP_058480805.1 | -
OAAtex: Oxaloacetate transport via diffusion extracellular to periplasm | Oxaloacetate [extracellular space] ⇌ Oxaloacetate [periplasm] | several | 5.3.2.2 | - | -
OCTAtex: Octanoate transport via diffusion (extracellular to periplasm) | Octanoate (n-C8:0) [extracellular space] ⇌ Octanoate (n-C8:0) [periplasm] | several | - | - | -
OROTtex: Orotate transport via diffusion (extracellular to periplasm) | Orotate [extracellular space] ⇌ Orotate [periplasm] | several | - | - | -
PItex: Phosphate transport via diffusion (extracellular to periplasm) | Phosphate [extracellular space] ⇌ Phosphate [periplasm] | several | - | WP_058480479.1 or WP_058480805.1 | -
PPAtex: Propionate transport via diffusion | Propionate (n-C3:0) [extracellular space] ⇌ Propionate (n-C3:0) [periplasm] | several | - | WP_058480479.1 or WP_058480805.1 | -
PROGLYtex: L-Prolinylglycine transport via diffusion (extracellular to periplasm) | L-Prolinylglycine [extracellular space] ⇌ L-Prolinylglycine [periplasm] | several | - | - | -
PYRtex: Pyruvate transport via diffusion (extracellular to periplasm) | Pyruvate [extracellular space] ⇌ Pyruvate [periplasm] | several | - | WP_058480479.1 or WP_058480805.1 | -
SO4tex: Sulfate transport via diffusion (extracellular to periplasm) | Sulfate [extracellular space] ⇌ Sulfate [periplasm] | several | - | WP_058480479.1 or WP_058480805.1 | -
TSULtex: Thiosulfate transport via diffusion (extracellular to periplasm) | Thiosulfate [extracellular space] ⇌ Thiosulfate [periplasm] | several | - | WP_058480479.1 or WP_058480805.1 | -
UMPtex: UMP transport via diffusion (extracellular to periplasm) | UMP [extracellular space] ⇌ UMP [periplasm] | several | - | - | -
VALtex: L-valine transport via diffusion (extracellular to periplasm) | L-Valine [extracellular space] ⇌ L-Valine [periplasm] | several | - | WP_058480479.1 or WP_058480805.1 | -
Zn2tex: Zinc (Zn+2) transport via diffusion (extracellular to periplasm) | Zinc [extracellular space] ⇌ Zinc [periplasm] | several | - | WP_058480479.1 or WP_058480805.1 | -

Genes: WP_058480479.1, WP_058480805.1